One subsystem of Path2Models BMID000000142508, a genome-scale metabolic model of Candida orthopsilosis (strain 90-125): 6 reactions and 3 genes.
The model assigns no subsystems; reactions are grouped by the KEGG pathway of their KEGG reaction, so a group may be only a fragment of its pathway. Arrows are two-way because the pipeline did not curate directions.

reaction | equation | compartment | EC | gene rule | PMID
R07771 | AMP + a [lipoyl-carrier protein] N6-lipoyl-L-lysine <=> lipoyl-AMP(1-) + apoprotein | intracellular | 2.7.7.63 | CORT_0F02200 | -
ATP:lipoate adenylyltransferase | H(+) + lipoate + ATP <=> diphosphate(3-) + lipoyl-AMP(1-) | intracellular | 2.7.7.63 | CORT_0F02200 | -
lipoyl-[acp]:protein N6-lipoyltransferase | holo-[acyl-carrier protein] + a [lipoyl-carrier protein] N6-lipoyl-L-lysine <=> Lipoyl-[acp] + apoprotein | intracellular | 2.3.1.181 | CORT_0B09640 | -
octanoyl-[acp]:sulfur sulfurtransferase | 2 5'-deoxyadenosine + 2 L-methionine zwitterion + Lipoyl-[acp] <=> 2 S-adenosyl-L-methionine + 2 a sulfur acceptor + octanoyl-[acyl-carrier protein] | intracellular | 2.8.1.8 | LAB5 [CORT_0E01690] | -
protein N6-(octanoyl)lysine:sulfur sulfurtransferase | 2 5'-deoxyadenosine + 2 L-methionine zwitterion + a [lipoyl-carrier protein] N6-lipoyl-L-lysine <=> 2 S-adenosyl-L-methionine + Protein N6-(octanoyl)lysine + 2 a sulfur acceptor | intracellular | 2.8.1.8 | LAB5 [CORT_0E01690] | -
octanoyl-[acp]:protein N6-octanoyltransferase | apoprotein + octanoyl-[acyl-carrier protein] <=> Protein N6-(octanoyl)lysine + holo-[acyl-carrier protein] | intracellular | 2.3.1.181 | CORT_0B09640 | -

Subsystem: Lipoic acid metabolism